CRISPR-Cas system in Gloeomargarita lithophora Alchichica-D10

Genome GCF_001870225.1 (Cyanobacteriota); 15 of 46 orthologous groups present.

- Cas3, CRISPR-Cas type I system-associated endonuclease/helicase Cas3 (COG1203): GlitD10_RS06825 (WP_071454231.1, 449 aa), GlitD10_RS06830 (WP_157776202.1, 243 aa), GlitD10_RS10810 (WP_071454923.1, 756 aa)
- Cmr4, CRISPR-Cas system type III CMR-effector complex subunit Cmr4, RAMP superfamily Cas7 group (COG1336): GlitD10_RS00875 (WP_071453211.1, 297 aa), GlitD10_RS03080 (WP_084111439.1, 280 aa), GlitD10_RS03140 (WP_071453611.1, 274 aa)
- Cas2, CRISPR/Cas system-associated endoribonuclease Cas2 (COG1343): GlitD10_RS00895 (WP_071453214.1, 97 aa), GlitD10_RS03110 (WP_071453606.1, 93 aa), GlitD10_RS03215 (WP_071453625.1, 92 aa), GlitD10_RS10775 (WP_071454916.1, 96 aa), GlitD10_RS15265 (WP_084111547.1, 99 aa)
- Cas10, CRISPR/Cas system-associated protein Cas10, large subunit of type III CRISPR-Cas systems, contains HD superfamily nuclease domain (COG1353): GlitD10_RS00890 (WP_172819619.1, 1053 aa), GlitD10_RS03095 (WP_071453604.1, 989 aa), GlitD10_RS03130 (WP_071453609.1, 491 aa)
- Cas4, CRISPR/Cas system-associated exonuclease Cas4, RecB family (COG1468): GlitD10_RS06800 (WP_071454228.1, 204 aa), GlitD10_RS10780 (WP_071454917.1, 547 aa)
- Cas1, CRISPR-Cas system-associated integrase Cas1 (COG1518): GlitD10_RS00900 (WP_071453215.1, 325 aa), GlitD10_RS03115 (WP_071453607.1, 325 aa), GlitD10_RS03210 (WP_071453624.1, 329 aa), GlitD10_RS06795 (WP_071454227.1, 342 aa), GlitD10_RS10780 (WP_071454917.1, 547 aa)
- Cmr6, CRISPR/Cas system CMR subunit Cmr6, Cas7 group, RAMP superfamily (COG1604): GlitD10_RS00865 (WP_099092510.1, 673 aa), GlitD10_RS03055 (WP_071453599.1, 625 aa), GlitD10_RS03150 (WP_071453613.1, 552 aa)
- Cas5, CRISPR/Cas system-associated protein Cas5, RAMP superfamily (COG1688): GlitD10_RS06820 (WP_071455771.1, 219 aa), GlitD10_RS10785 (WP_071454918.1, 232 aa)
- Cmr3, CRISPR-Cas system type III CMR-effector complex subunit Cmr3, RAMP superfamily Cas5 group (COG1769): GlitD10_RS00880 (WP_084111400.1, 381 aa), GlitD10_RS03085 (WP_071453602.1, 374 aa), GlitD10_RS03135 (WP_071453610.1, 326 aa)
- Cas7, CRISPR-Cas system type I effector complex subunit Cas7,  RAMP superfamily (COG1857): GlitD10_RS10800 (WP_071454921.1, 297 aa)
- Csa3, CRISPR-associated protein Csa3, CARF domain (COG3415): GlitD10_RS04220 (WP_071453789.1, 147 aa), GlitD10_RS14055 (WP_084111831.1, 60 aa), GlitD10_RS16375 (WP_071455840.1, 156 aa)
- Cas7, CRISPR-Cas system type I effector complex subunit Cas7,  RAMP superfamily (COG3649): GlitD10_RS06810 (WP_084111549.1, 302 aa)
- Csm6, CRISPR-Cas system-associated protein Csm6, contains CARF domain (COG4006): GlitD10_RS03175 (WP_071453617.1, 371 aa)
- Cas8b3, CRISPR-Cas system type I-B effector complex large subunit Cas8b3 (COG5940): GlitD10_RS10805 (WP_071454922.1, 498 aa)
- Cas8c, CRISPR-Cas system type I-C effector complex large subunit Cas8c (COG5941): GlitD10_RS06815 (WP_071454230.1, 597 aa)
Not found in this genome: Csm5 (COG1332), Csm3 (COG1337), Cmr1 (COG1367), Csm2 (COG1421), Csx1 (COG1517), Csm4 (COG1567), Cas6 (COG1583), Cas3 (COG2254), Cmr5 (COG3337), Cas9 (COG3513), Cas4 (COG4343), Cas6a (COG5551), Cas10d (COG5930), Cas12a (COG5931), Cas3f (COG5932), Cas5f (COG5933), Cas6e (COG5934), Cas6f (COG5935), Cas7f (COG5936), Cas8a4 (COG5937), Cas8b1 (COG5938), Cas8b2 (COG5939), Cas8e (COG5942), Cas8f (COG5943), Cas8g1 (COG5944), Csb1gr7 (COG5945), Csb5gr5 (COG5946), Csc1gr5 (COG5947), Csc2gr7 (COG5948), Cse2gr11 (COG5949), Csx10gr5 (COG5950)
